2763666.3 (emmamglass/ProbioticsAndWomensHealth): Sphingolipid metabolism
Organism: Zhenhengia yiwuensis
5 reactions and 26 genes.
The model file names no subsystems; reactions are grouped by the subsystem or pathway that their identifiers have in BiGG, VMH, KEGG or MetaCyc, so a group may be only a fragment of its pathway.
Identifiers like ruk:A4V00_16040 are KEGG genes, often of other species, which seem to stand in for this genome's matching genes.

1. Digalactosylceramide galactohydrolase, EC 3.2.1.22
   Digalactosylceramide + H2O <-> beta D-Galactose + Cerebroside  (cytosol)
   Genes: ruk:A4V00_16040

2. Acylneuraminyl hydrolase, EC 3.2.1.18
   Cerebroside + 5-acetamido-3,5-dideoxy-D-glycero-beta-D-galacto-non-2-ulopyranosonate <-> GM4 + H2O  (cytosol)
   Genes: psor:RSJ16_09380 or cut:CUTER_01485 or fcl:A4G17_07460 or cthd:CDO33_07960 or roo:G5S37_08375 or tpyo:X956_00875

3. Sulfatide sulfohydrolase, EC 3.1.6.1, 3.1.6.8
   Sulfatide + H2O <-> Sulfate + H+ + Cerebroside  (cytosol)
   Genes: tes:BW730_09190 or cmag:CBW24_06020 or scc:Spico_0361 or hrr:HZS55_14625 or bvo:Pan97_13920 or bhan:CGC63_03295 or vir:X953_15095 or capr:EQM14_02105 or paej:H70737_17455 or bcv:Bcav_0304

4. R06099, EC 3.2.1.23
   LacCer + H2O <-> Glucocerebroside + alpha-D-Galactose  (cytosol)
   Genes: pms:KNP414_06207 or alus:STSP2_01986 or alus:STSP2_02529 or pbp:STSP1_00922 or coh:EAV92_07050 or csep:CP523_12925 or csep:CP523_04130 or lrs:PX52LOC_03356

5. Sphingoid Base-Phosphate Phosphatase (Sphinganine 1-Phosphatase), Endoplasmic Reticulum, EC 3.1.3.-, 3.1.3.4
   Sphinganine 1-phosphate + H2O -> Sphinganine + Phosphate  (cytosol)
   Genes: bal:BACI_c22090